# Protein biosynthesis > ribosome biogenesis > rRNA biosynthesis > post-transcriptional rRNA modification > methylation > rRNA adenosine dimethylase (PFC)

Organism: Beta vulgaris
Source: MapMan bin assignment (PLAZA 5.0)

Genes assigned to this bin (1):
- EL10Ac1g00964

Identifier: 17.1.1.2.1.3
Parent bin: Protein biosynthesis > ribosome biogenesis > rRNA biosynthesis > post-transcriptional rRNA modification > methylation
